EMBL GEMs Gordonia aichiensis NBRC 108223: Lysine metabolism
Organism: Gordonia aichiensis NBRC 108223
6 reactions and 10 genes.
The model file names no subsystems; reactions are grouped by the subsystem or pathway that their identifiers have in BiGG, VMH, KEGG or MetaCyc, so a group may be only a fragment of its pathway.

reaction | equation | compartment | EC | gene rule | PMID
LYSMO: Lysine oxygenase | L-Lysine + O2 => CO2 + H+ + H2O + 5-Aminopentanamide | cytosol | 1.13.12.2 | WP_005169822.1 | -
APENTAMAH | H2O + 5-Aminopentanamide => 5-Aminopentanoate + Ammonia | cytosol | 3.5.1.30 | WP_005168766.1 | -
APTNAT: 5-aminopentanoate:2-oxoglutarate aminotransferase | 2-Oxoglutarate + 5-Aminopentanoate <=> L-Glutamate + 5-Oxopentanoate | cytosol | 2.6.1.48 | WP_005169073.1 or WP_005169142.1 | -
OXPTNDH: Glutarate-semialdehyde:NAD+ oxidoreductase | H2O + NAD+ + 5-Oxopentanoate => 2 H+ + NADH + Glutarate | cytosol | 1.2.1.20 | WP_005169067.1 or WP_005169114.1 or WP_005169438.1 or WP_005171662.1 or WP_005177744.1 | -
GLCOAS: Glutaryl-CoA synthetase | ATP + CoA + Glutarate => ADP + Phosphate + Glutaryl-CoA | cytosol | 6.2.1.6 | - | -
GLUTCOADHc: Glutaryl-CoA dehydrogenase (citosol) | FAD + H+ + Glutaryl-CoA => Crotonoyl-CoA + CO2 + FADH2 | cytosol | 1.3.99.7 | WP_040519146.1 | -